Sulfur relay system - Ethanoligenens harbinense
KEGG pathway eha04122
Organism: Ethanoligenens harbinense (Prokaryotes > Bacteria > Clostridia > Ethanoligenens)
Derived from the reference map by orthology, which does not show that the pathway is active here.
Class: Genetic Information Processing > Folding, sorting and degradation

Interactions and regulation (reference wiring, genes placed by orthology):
* Ethha_1644 [iscS]/Ethha_2291 [iscS] activates Ethha_1643 [thiI].

Genes:
* Ethha_1644: Cysteine desulfurase [K04487; EC 2.8.1.7]
* Ethha_2291: cysteine desulfurase NifS [K04487; EC 2.8.1.7]
* Ethha_2385: tRNA (5-methylaminomethyl-2-thiouridylate)-methyltransferase [K00566; EC 2.8.1.13]
* Ethha_0850: molybdenum cofactor biosynthesis protein [K03639; EC 4.1.99.22]
* Ethha_1643: thiamine biosynthesis/tRNA modification protein ThiI [K03151; EC 2.8.1.4]
* Ethha_1499: thiamine biosynthesis protein ThiS [K03154]
* Ethha_2039: Mov34/MPN/PAD-1 family protein [K21140; EC 3.13.1.6]
* Ethha_2040: UBA/THIF-type NAD/FAD binding protein
